Organism: Hymenobacter jejuensis. Proteins placed by automatic annotation (unreviewed entries).

Sub-pathway: (S)-allantoin from urate
Step 1 of 3: factor independent urate hydroxylase (EC 1.7.3.3). Genes: pucL (FHG12_10350, A0A5B7ZZ43)
  urate + O2 + H2O = 5-hydroxyisourate + H2O2 [RHEA:21368]

Pathway: urate degradation (purine metabolism) in Hymenobacter jejuensis.
